MapMan bin: Solute transport > carrier-mediated transport > MOP superfamily > MATE family > metabolite transporter (EDS5)
Species: Zea mays
Database: MapMan bin assignment (MapMan store resource 537)
Identifier: 24.2.4.1.2
Parent bin: Solute transport > carrier-mediated transport > MOP superfamily > MATE family

Genes assigned to this bin (1):
- LOC103626548 (protein DETOXIFICATION 46, chloroplastic)
